Ligand: col18a1
Organism: Xenopus tropicalis

Receptors in cell-cell communication lists:
1. gpc1 (Glypican-1): listed by ConnectomeDB2025; inferred from the human pair; PMID 11336704
2. gpc4: listed by ConnectomeDB2025; inferred from the human pair; PMID 11336704
3. itga5: listed by ConnectomeDB2025; inferred from the human pair; PMID 11158588, 12682293
4. itgav: listed by ConnectomeDB2025; inferred from the human pair; PMID 11158588, 12682293
5. itgb1: listed by ConnectomeDB2025; inferred from the human pair; PMID 12682293
6. itgb3: listed by ConnectomeDB2025; inferred from the human pair; PMID 12682293
7. kdr: listed by ConnectomeDB2025; inferred from the human pair; PMID 12029087
8. ptprs: listed by ConnectomeDB2025; inferred from the human pair; PMID 11865065